Oxidative phosphorylation in Mesorhizobium amorphae CCNWGS0123

Class: Energy metabolism. Proteins placed by automatic annotation (unreviewed entries).

Member: cytochrome-c oxidase (EC 7.1.1.9). Genes: MEA186_19472 (G6YD59), MEA186_24367 (G6YFW9), MEA186_32775 (G6YKM0), MEA186_34794 (G6YLS1)
  4 Fe(II)-[cytochrome c] + O2 + 8 H(+)(in) = 4 Fe(III)-[cytochrome c] + 2 H2O + 4 H(+)(out) [RHEA:11436]
Other members. Genes: MEA186_24382 (G6YFX2), MEA186_34809 (G6YLS4)
